IMP biosynthesis via salvage pathway in Athene cunicularia

Class: Purine metabolism. Proteins placed by automatic annotation (unreviewed entries).

Sub-pathway: IMP from AMP
Step 1 of 1: AMP deaminase (EC 3.5.4.6). Genes: LOC113488910 (A0A663LM88), AMPD3 (A0A663MBC5)
  AMP + H2O + H(+) = IMP + NH4(+) [RHEA:14777]

Sub-pathway: IMP from hypoxanthine
Step 1 of 1: hypoxanthine phosphoribosyltransferase (EC 2.4.2.8). Genes: PRTFDC1 (A0A663LXD9)
  IMP + diphosphate = hypoxanthine + 5-phospho-alpha-D-ribose 1-diphosphate [RHEA:17973]
Step 1 of 1: hypoxanthine phosphoribosyltransferase (EC 2.4.2.8). Genes: LOC113484262 (A0A663M0H6), HPRT1 (A0A663MKS2)
  GMP + diphosphate = guanine + 5-phospho-alpha-D-ribose 1-diphosphate [RHEA:25424]
  IMP + diphosphate = hypoxanthine + 5-phospho-alpha-D-ribose 1-diphosphate [RHEA:17973]
